Novobiocin biosynthesis - Paenibacillus lautus
KEGG pathway plw00401
Organism: Paenibacillus lautus (Prokaryotes > Bacteria > Bacilli > Paenibacillus)
Projected from a reference pathway through KEGG orthologs, so not all of it need apply to this organism.
Class: Metabolism > Biosynthesis of other secondary metabolites

[Reactions]
* L-Tyrosine <=> 3-(4-Hydroxyphenyl)pyruvate. L-Tyrosine + 2-Oxoglutarate <=> 3-(4-Hydroxyphenyl)pyruvate + L-Glutamate (R00734, EC 2.6.1.9). Catalysed by histidinol-phosphate aminotransferase: D5F53_16800, D5F53_18585.
* Prephenate => 3-(4-Hydroxyphenyl)pyruvate. Prephenate + NAD+ <=> 3-(4-Hydroxyphenyl)pyruvate + CO2 + NADH + H+ (R01728, EC 1.3.1.12). Catalysed by prephenate dehydrogenase: D5F53_18580.
